Protein lipoylation via endogenous pathway in Coniochaeta pulveracea

Class: Protein modification. Proteins placed by automatic annotation (unreviewed entries).

Sub-pathway: protein N(6)-(lipoyl)lysine from octanoyl-[acyl-carrier-protein]
Step 1 of 2: lipoyl(octanoyl) transferase (EC 2.3.1.181). Genes: DL546_000618 (A0A420Y924)
  octanoyl-[ACP] + L-lysyl-[protein] = N(6)-octanoyl-L-lysyl-[protein] + holo-[ACP] + H(+) [RHEA:17665]
Step 2 of 2: lipoyl synthase (EC 2.8.1.8). Genes: DL546_005846 (A0A420YCU1)
  [[Fe-S] cluster scaffold protein carrying a second [4Fe-4S](2+) cluster] + N(6)-octanoyl-L-lysyl-[protein] + 2 oxidized [2Fe-2S]-[ferredoxin] + 2 S-adenosyl-L-methionine + 4 H(+) = [[Fe-S] cluster scaffold protein] + N(6)-[(R)-dihydrolipoyl]-L-lysyl-[protein] + 4 Fe(3+) + 2 hydrogen sulfide + 2 5'-deoxyadenosine + 2 L-methionine + 2 reduced [2Fe-2S]-[ferredoxin] [RHEA:16585]
